A KEGG organism pathway
Organism: Candidatus Protochlamydia naegleriophila (Prokaryotes > Bacteria > Chlamydiota > Protochlamydia)
The steps and any description are KEGG's general ones. This genome's genes are matched to them by orthology.

## Reactions
- UDP-glucose <=> UDP-glucuronate. UDP-glucose + H2O + 2 NAD+ <=> UDP-glucuronate + 2 NADH + 2 H+ (R00286, EC 1.1.1.22). Catalysed by UDPglucose 6-dehydrogenase: ugd (PNK_0940).
- D-Ribulose 5-phosphate <=> D-Xylulose 5-phosphate (R01529, EC 5.1.3.1). Catalysed by ribulose-phosphate 3-epimerase: rpe (PNK_1354).

## Compounds on the reference map, across all species
Pyruvate; 2-Oxoglutarate; UDP-glucose; D-Glucose 1-phosphate; Glycerone phosphate; Glycerol; UDP-glucuronate; D-Xylose; D-Glucuronate; D-Ribulose 5-phosphate; 2-Dehydro-3-deoxy-D-gluconate; D-Arabinose; D-Xylulose 5-phosphate; L-Arabinose; Glycolaldehyde; D-Ribulose; D-Xylulose; L-Xylulose; D-Galacturonate; Xylitol; 2,5-Dioxopentanoate; Pectate; Ribitol; D-Lyxose; D-Xylonate; L-Ribulose; D-Mannonate; L-Arabitol; D-Tagaturonate; 3-Dehydro-L-gulonate; Pectin; CDP-ribitol; L-Gulonate; D-Altronate; D-Fructuronate; D-Ribitol 5-phosphate; L-Ribulose 5-phosphate; L-Lyxose; D-Arabitol; D-Xylonolactone; Digalacturonate; L-Glyceraldehyde; D-Xylono-1,4-lactone; beta-D-Glucuronoside; L-Xylulose 5-phosphate; 2-Dehydro-3-deoxy-D-xylonate; 5-Dehydro-4-deoxy-D-glucuronate; (4S)-4,6-Dihydroxy-2,5-dioxohexanoate; (4R,5S)-4,5,6-Trihydroxy-2,3-dioxohexanoate; D-Glucuronate 1-phosphate; L-Xylonate; L-Lyxonate; 4-(4-Deoxy-alpha-D-gluc-4-enuronosyl)-D-galacturonate; L-Xylulose 1-phosphate; 3-Dehydro-L-gulonate 6-phosphate; L-Galactonate; 2-Dehydro-3-deoxy-L-galactonate; 3,6-Anhydro-alpha-L-galactopyranose; 3,6-Anhydro-L-galactonate; D-Ribulose 1-phosphate; 4-Deoxy-L-threo-hex-4-enopyranuronate

The pathway described above: Pentose and glucuronate interconversions - Candidatus Protochlamydia naegleriophila
KEGG pathway pnl00040
Class: Metabolism > Carbohydrate metabolism

## Related pathways
- Glycolysis / Gluconeogenesis; Citrate cycle (TCA cycle); Pentose phosphate pathway; Galactose metabolism; Ascorbate and aldarate metabolism; Amino sugar and nucleotide sugar metabolism; Glycerolipid metabolism; Inositol phosphate metabolism; Riboflavin metabolism
